Protein sumoylation in Gallus gallus

Class: Protein modification. Proteins placed by automatic annotation (unreviewed entries).

Other members. Genes: PIAS1 (Q5QGZ1), RCJMB04_24l12 (Q5ZIN4), RCJMB04_10l24 (Q5ZKH7)
